CTP biosynthesis via de novo pathway in Acinetobacter higginsii

Class: Pyrimidine metabolism. Proteins placed by automatic annotation (unreviewed entries).

Sub-pathway: UDP from UMP (UMPK route)
Step 1 of 1: UMP kinase (EC 2.7.4.22). Genes: pyrH (F902_02252, N8XEU5)
  UMP + ATP = UDP + ADP [RHEA:24400]

Sub-pathway: CTP from UDP
Step 2 of 2: CTP synthase (glutamine hydrolyzing) (EC 6.3.4.2). Genes: pyrG (F902_02634, N8W8V1)
  UTP + L-glutamine + ATP + H2O = CTP + L-glutamate + ADP + phosphate + 2 H(+) [RHEA:26426]
  L-glutamine + H2O = L-glutamate + NH4(+) [RHEA:15889]
  UTP + NH4(+) + ATP = CTP + ADP + phosphate + 2 H(+) [RHEA:16597]
